Organism: Sphingomonas prati. Proteins placed by automatic annotation (unreviewed entries).

Other members. Genes: FHS99_002072 (A0A7W9F1K8)

Pathway: GDP-alpha-D-mannose biosynthesis (nucleotide-sugar biosynthesis) in Sphingomonas prati.
